Pathway: Fatty acid biosynthesis - Candidatus Bipolaricaulis sibiricus
KEGG pathway bih00061
Organism: Candidatus Bipolaricaulis sibiricus (Prokaryotes > Bacteria > Bacteria incertae sedis > Bipolaricaulis)
Genes are placed on KEGG's reference pathway by orthology. The organism may not use every step.
Class: Metabolism > Lipid metabolism

Reactions
* Acetoacetyl-[acp] <=> (3R)-3-Hydroxybutanoyl-[acyl-carrier protein]. (3R)-3-Hydroxybutanoyl-[acyl-carrier protein] + NADP+ <=> Acetoacetyl-[acp] + NADPH + H+ (R04533, EC 1.1.1.100). Catalysed by 3-oxoacyl-[acyl-carrier protein] reductase: BIP78_0840.
* 3-Oxohexanoyl-[acp] <=> (3R)-3-Hydroxyhexanoyl-[acyl-carrier protein]. (3R)-3-Hydroxyhexanoyl-[acyl-carrier protein] + NADP+ <=> 3-Oxohexanoyl-[acp] + NADPH + H+ (R04953, EC 1.1.1.100). Catalysed by 3-oxoacyl-[acyl-carrier protein] reductase: BIP78_0840.
* 3-Oxooctanoyl-[acp] <=> (3R)-3-Hydroxyoctanoyl-[acyl-carrier protein]. (3R)-3-Hydroxyoctanoyl-[acyl-carrier protein] + NADP+ <=> 3-Oxooctanoyl-[acp] + NADPH + H+ (R04536, EC 1.1.1.100). Catalysed by 3-oxoacyl-[acyl-carrier protein] reductase: BIP78_0840.
* 3-Oxodecanoyl-[acp] <=> (3R)-3-Hydroxydecanoyl-[acyl-carrier protein]. (3R)-3-Hydroxydecanoyl-[acyl-carrier protein] + NADP+ <=> 3-Oxodecanoyl-[acp] + NADPH (R04534, EC 1.1.1.100). Catalysed by 3-oxoacyl-[acyl-carrier protein] reductase: BIP78_0840.
* 3-Oxododecanoyl-[acp] <=> (3R)-3-Hydroxydodecanoyl-[acyl-carrier protein]. (3R)-3-Hydroxydodecanoyl-[acyl-carrier protein] + NADP+ <=> 3-Oxododecanoyl-[acp] + NADPH + H+ (R04964, EC 1.1.1.100). Catalysed by 3-oxoacyl-[acyl-carrier protein] reductase: BIP78_0840.
* 3-Oxotetradecanoyl-[acp] <=> (3R)-3-Hydroxytetradecanoyl-[acyl-carrier protein]. (3R)-3-Hydroxytetradecanoyl-[acyl-carrier protein] + NADP+ <=> 3-Oxotetradecanoyl-[acp] + NADPH + H+ (R04566, EC 1.1.1.100). Catalysed by 3-oxoacyl-[acyl-carrier protein] reductase: BIP78_0840.
* 3-Oxohexadecanoyl-[acp] <=> (3R)-3-Hydroxypalmitoyl-[acyl-carrier protein]. (3R)-3-Hydroxypalmitoyl-[acyl-carrier protein] + NADP+ <=> 3-Oxohexadecanoyl-[acp] + NADPH + H+ (R04543, EC 1.1.1.100). Catalysed by 3-oxoacyl-[acyl-carrier protein] reductase: BIP78_0840.
* Acetyl-CoA + Malonyl-[acyl-carrier protein] => Acetoacetyl-[acp]. Acetyl-CoA + Malonyl-[acyl-carrier protein] <=> Acetoacetyl-[acp] + CoA + CO2 (R10707, EC 2.3.1.180). Catalysed by 3-oxoacyl-[acyl-carrier-protein] synthase III: BIP78_0839.
* Hexadecanoic acid => Palmitoyl-CoA. ATP + Hexadecanoic acid + CoA <=> AMP + Palmitoyl-CoA + Diphosphate (R01280, EC 6.2.1.3). Catalysed by long-chain-fatty-acid---CoA ligase: BIP78_0075, BIP78_0260, BIP78_1223.
* 3-Oxoacyl-[acyl-carrier protein] <=> (3R)-3-Hydroxyacyl-[acyl-carrier protein]. (3R)-3-Hydroxyacyl-[acyl-carrier protein] + NADP+ <=> 3-Oxoacyl-[acyl-carrier protein] + NADPH + H+ (R02767, EC 1.1.1.100). Catalysed by 3-oxoacyl-[acyl-carrier protein] reductase: BIP78_0840.
* 3-Oxostearoyl-[acp] <=> (3R)-3-Hydroxyoctadecanoyl-[acyl-carrier protein]. 3-Oxostearoyl-[acp] + NADPH + H+ <=> (3R)-3-Hydroxyoctadecanoyl-[acyl-carrier protein] + NADP+ (R07763, EC 1.1.1.100). Catalysed by 3-oxoacyl-[acyl-carrier protein] reductase: BIP78_0840.
* Long-chain fatty acid => Long-chain acyl-CoA. ATP + Long-chain fatty acid + CoA <=> AMP + Diphosphate + Long-chain acyl-CoA (R00390, EC 6.2.1.3). Catalysed by long-chain-fatty-acid---CoA ligase: BIP78_0075, BIP78_0260, BIP78_1223.

Other genes on the map
* BIP78_1048: Acyl carrier protein [K02078]

Modules complete in this genome
* beta-Oxidation, acyl-CoA synthesis (M00086)
